Toluene degradation in Mycolicibacterium llatzerense
Subsystem of 280871.6 (emmamglass/ProbioticsAndWomensHealth), a genome-scale metabolic model of Mycolicibacterium llatzerense. It holds 6 reactions and 14 genes.
The model file names no subsystems; reactions are grouped by the subsystem or pathway that their identifiers have in BiGG, VMH, KEGG or MetaCyc, so a group may be only a fragment of its pathway.
Identifiers like kal:KALB_5842 are KEGG genes, often of other species, which seem to stand in for this genome's matching genes.

- 2-Chloro-5-methyl-cis-dienelactone + H2O <-> 2-Chloro-5-methylmaleylacetate + H+ in the cytosol. Dienelactone Hydrolase (EC 3.1.1.45), encoded by kal:KALB_5842 or srj:SRO_0439 or mll:B1R94_13505 or tra:Trad_0582 or myn:MyAD_11465 or actw:F7P10_19820 or mdx:BTO20_37475 or thc:TCCBUS3UF1_17280.
- 3-Chloro-2-methylmaleylacetate + H+ -> 3-Chloro-2-methyldienelactone + H2O in the cytosol. Dienelactone Hydrolase (EC 3.1.1.45), encoded by kal:KALB_5842 or srj:SRO_0439 or mll:B1R94_13505 or tra:Trad_0582 or myn:MyAD_11465 or actw:F7P10_19820 or mdx:BTO20_37475 or thc:TCCBUS3UF1_17280.
- E-Phenylitaconyl-CoA + H2O <-> (Hydroxymethylphenyl)succinyl-CoA in the cytosol. R05599 (EC 4.2.1.-), encoded by smic:SmB9_10450 or axy:AXYL_00935 or mter:4434518_02926.
- Benzoylsuccinyl-CoA + CoA <-> Succinyl-CoA + Benzoyl-CoA in the cytosol. rxn03867 (EC 2.3.1.-, 2.3.1.M17), encoded by azi:AzCIB_4526.
- Benzylsuccinate + Succinyl-CoA <-> Benzylsuccinyl-CoA + Succinate in the cytosol. rxn03868 (EC 2.8.3.15), encoded by hdh:G5B40_14185.
- Phenylcarbinol + NAD <-> Benzaldehyde + NADH + H+ in the cytosol. Aromatic Alcohol:Nad+ Oxidoreductase (EC 1.1.1.90), encoded by mgro:FZ046_14395.

Genes: kal:KALB_5842, srj:SRO_0439, mll:B1R94_13505, tra:Trad_0582, myn:MyAD_11465, actw:F7P10_19820, mdx:BTO20_37475, thc:TCCBUS3UF1_17280, smic:SmB9_10450, axy:AXYL_00935, mter:4434518_02926, hdh:G5B40_14185, azi:AzCIB_4526, mgro:FZ046_14395